A KEGG organism pathway
Organism: Megamonas funiformis (Prokaryotes > Bacteria > other Bacillota > Megamonas)
Derived from the reference map by orthology, which does not show that the pathway is active here.

[Reaction sequence 1]
(1) alpha-D-Glucose => alpha-D-Glucose 6-phosphate. ATP + alpha-D-Glucose <=> ADP + alpha-D-Glucose 6-phosphate (R01786, EC 2.7.1.1). Catalysed by hexokinase: GXM21_12080.
(2) alpha-D-Glucose 6-phosphate <=> D-Fructose 6-phosphate (R13199, EC 5.3.1.9). Catalysed by glucose-6-phosphate isomerase: GXM21_10805.
(3) D-Fructose 6-phosphate => D-Fructose 1,6-bisphosphate. ATP + D-Fructose 6-phosphate <=> ADP + D-Fructose 1,6-bisphosphate (R00756, EC 2.7.1.11). Catalysed by 6-phosphofructokinase 1: pfkA (GXM21_12455), pfkA (GXM21_02415).
(4) D-Fructose 1,6-bisphosphate <=> Glycerone phosphate + D-Glyceraldehyde 3-phosphate (R01068, EC 4.1.2.13). Catalysed by fructose-bisphosphate aldolase, class II: fba (GXM21_03365), GXM21_05020, GXM21_00145, GXM21_02780.
(5) Glycerone phosphate <=> D-Glyceraldehyde 3-phosphate. D-Glyceraldehyde 3-phosphate <=> Glycerone phosphate (R01015, EC 5.3.1.1). Catalysed by triosephosphate isomerase (TIM): GXM21_06080.
(6) D-Glyceraldehyde 3-phosphate <=> 3-Phospho-D-glyceroyl phosphate. D-Glyceraldehyde 3-phosphate + Orthophosphate + NAD+ <=> 3-Phospho-D-glyceroyl phosphate + NADH + H+ (R01061, EC 1.2.1.12). Catalysed by glyceraldehyde 3-phosphate dehydrogenase (phosphorylating): gap (GXM21_06070).
(7) 3-Phospho-D-glyceroyl phosphate <=> 3-Phospho-D-glycerate. ATP + 3-Phospho-D-glycerate <=> ADP + 3-Phospho-D-glyceroyl phosphate (R01512, EC 2.7.2.3). Catalysed by phosphoglycerate kinase: GXM21_06075.
(8) 3-Phospho-D-glycerate <=> 2-Phospho-D-glycerate. 2-Phospho-D-glycerate <=> 3-Phospho-D-glycerate (R01518, EC 5.4.2.12). Catalysed by 2,3-bisphosphoglycerate-independent phosphoglycerate mutase: GXM21_06085.
(9) 2-Phospho-D-glycerate <=> Phosphoenolpyruvate. 2-Phospho-D-glycerate <=> Phosphoenolpyruvate + H2O (R00658, EC 4.2.1.11). Catalysed by enolase 1/2/3: eno (GXM21_06105).
(10) Phosphoenolpyruvate => Pyruvate. ATP + Pyruvate <=> ADP + Phosphoenolpyruvate (R00200, EC 2.7.1.40). Catalysed by pyruvate kinase: pyk (GXM21_06100).

[Reaction sequence 2]
(1) Oxaloacetate => Phosphoenolpyruvate. ATP + Oxaloacetate <=> ADP + Phosphoenolpyruvate + CO2 (R00341, EC 4.1.1.49). Catalysed by phosphoenolpyruvate carboxykinase (ATP): pckA (GXM21_07075).
(2) Phosphoenolpyruvate <=> 2-Phospho-D-glycerate. Reaction R00658 (eno), as in step 9 of reaction sequence 1.
(3) 2-Phospho-D-glycerate <=> 3-Phospho-D-glycerate. Reaction R01518 (GXM21_06085), as in step 8 of reaction sequence 1.
(4) 3-Phospho-D-glycerate <=> 3-Phospho-D-glyceroyl phosphate. Reaction R01512 (GXM21_06075), as in step 7 of reaction sequence 1.
(5) 3-Phospho-D-glyceroyl phosphate <=> D-Glyceraldehyde 3-phosphate. Reaction R01061 (gap), as in step 6 of reaction sequence 1.
(6) D-Glyceraldehyde 3-phosphate <=> Glycerone phosphate. Reaction R01015 (GXM21_06080), as in step 5 of reaction sequence 1.
(7) Glycerone phosphate + D-Glyceraldehyde 3-phosphate <=> D-Fructose 1,6-bisphosphate. Reaction R01068 (fba, GXM21_05020, GXM21_00145, GXM21_02780), as in step 4 of reaction sequence 1.
(8) D-Fructose 1,6-bisphosphate => D-Fructose 6-phosphate. D-Fructose 1,6-bisphosphate + H2O <=> D-Fructose 6-phosphate + Orthophosphate (R00762, EC 3.1.3.11). Catalysed by fructose-1,6-bisphosphatase III: GXM21_01245.

[Further reactions]
- Pyruvate <=> Acetyl-CoA. 2 Reduced ferredoxin + Acetyl-CoA + CO2 + 2 H+ <=> 2 Oxidized ferredoxin + Pyruvate + CoA (R01196, EC 1.2.7.1, 1.2.7.11). Catalysed by 2-oxoglutarate/2-oxoacid ferredoxin oxidoreductase subunit alpha: GXM21_12330; 2-oxoglutarate/2-oxoacid ferredoxin oxidoreductase subunit beta: GXM21_12335; pyruvate-ferredoxin/flavodoxin oxidoreductase: nifJ (GXM21_05110).
- Enzyme N6-(dihydrolipoyl)lysine <=> Enzyme N6-(lipoyl)lysine. Enzyme N6-(dihydrolipoyl)lysine + NAD+ <=> Enzyme N6-(lipoyl)lysine + NADH + H+ (R07618, EC 1.8.1.4). Catalysed by dihydrolipoyl dehydrogenase: lpdA (GXM21_00845).
- alpha-D-Glucose <=> beta-D-Glucose (R01602, EC 5.1.3.3). Catalysed by aldose 1-epimerase: GXM21_01130.
- beta-D-Glucose => beta-D-Glucose 6-phosphate. ATP + beta-D-Glucose <=> ADP + beta-D-Glucose 6-phosphate (R01600, EC 2.7.1.1). Catalysed by hexokinase: GXM21_12080.
- alpha-D-Glucose 6-phosphate <=> beta-D-Glucose 6-phosphate (R02739, EC 5.3.1.9). Catalysed by glucose-6-phosphate isomerase: GXM21_10805.
- alpha-D-Glucose 6-phosphate <=> beta-D-Fructose 6-phosphate (R02740, EC 5.3.1.9). Catalysed by glucose-6-phosphate isomerase: GXM21_10805.
- (S)-Lactate <=> Pyruvate. (S)-Lactate + NAD+ <=> Pyruvate + NADH + H+ (R00703, EC 1.1.1.27). Catalysed by L-lactate dehydrogenase: GXM21_10635, GXM21_10970, GXM21_01580.
- D-Glucose => alpha-D-Glucose 6-phosphate. Protein N(pi)-phospho-L-histidine + D-Glucose <=> Protein histidine + alpha-D-Glucose 6-phosphate (R02738, EC 2.7.1.199). Catalysed by sugar PTS system EIIA component: GXM21_09085.
- Salicin => Salicin 6-phosphate. Protein N(pi)-phospho-L-histidine + Salicin <=> Protein histidine + Salicin 6-phosphate (R04394, EC 2.7.1.-). Catalysed by sugar PTS system EIIA component: GXM21_09085.
- Salicin 6-phosphate => beta-D-Glucose 6-phosphate. Salicin 6-phosphate + H2O <=> Salicyl alcohol + beta-D-Glucose 6-phosphate (R05134, EC 3.2.1.86). Catalysed by 6-phospho-beta-glucosidase: GXM21_02290.
- Arbutin => Arbutin 6-phosphate. Protein N(pi)-phospho-L-histidine + Arbutin <=> Protein histidine + Arbutin 6-phosphate (R05132, EC 2.7.1.-). Catalysed by sugar PTS system EIIA component: GXM21_09085.
- Arbutin 6-phosphate => beta-D-Glucose 6-phosphate. Arbutin 6-phosphate + H2O <=> Hydroquinone + beta-D-Glucose 6-phosphate (R05133, EC 3.2.1.86). Catalysed by 6-phospho-beta-glucosidase: GXM21_02290.

The pathway described above: Glycolysis / Gluconeogenesis - Megamonas funiformis
KEGG pathway mfun00010
Class: Metabolism > Carbohydrate metabolism

[Modules complete in this genome]
- Glycolysis, core module involving three-carbon compounds (M00002)
- Gluconeogenesis, oxaloacetate => fructose-6P (M00003)
- Glycolysis (Embden-Meyerhof pathway), glucose => pyruvate (M00001)
- Pyruvate oxidation, pyruvate => acetyl-CoA (M00307)
